# Solute transport > carrier-mediated transport > DMT superfamily > NST-TPT group

Organism: Triticum turgidum
Source: MapMan bin assignment (PLAZA 5.0)

Solute transport > carrier-mediated transport > DMT superfamily > NST-TPT group > phosphometabolite transporter (TPT/PPT/GPT/XPT) (14):
TRITD1Av1G026730, TRITD1Av1G050610, TRITD1Bv1G034850, TRITD1Bv1G059510, TRITD2Av1G086750, TRITD2Bv1G091850, TRITD3Av1G046130, TRITD3Av1G070430, TRITD3Bv1G054240, TRITD3Bv1G074040, TRITD5Av1G130220, TRITD5Bv1G109070, TRITD7Av1G132020, TRITD7Bv1G095380

Solute transport > carrier-mediated transport > DMT superfamily > NST-TPT group > nucleotide sugar transporter (UAfT) (10):
TRITD1Av1G186400, TRITD1Bv1G174810, TRITD3Av1G205250, TRITD3Bv1G185950, TRITD4Av1G195170, TRITD4Bv1G011300, TRITD5Av1G104860, TRITD5Bv1G085990, TRITD7Av1G160430, TRITD7Bv1G118610

Solute transport > carrier-mediated transport > DMT superfamily > NST-TPT group > nucleotide sugar transporter (UUAT) (3):
TRITD1Av1G017860, TRITD4Av1G049890, TRITD4Bv1G124770

Solute transport > carrier-mediated transport > DMT superfamily > NST-TPT group > phosphometabolite transporter (KVAG) (2):
TRITD7Av1G172400, TRITD7Bv1G129660

Solute transport > carrier-mediated transport > DMT superfamily > NST-TPT group > nucleotide sugar transporter (URGT/UXT) (14):
TRITD1Av1G048360 TRITD1Av1G098950 TRITD1Bv1G057480 TRITD2Av1G065210 TRITD2Av1G216020 TRITD2Av1G225290 TRITD2Bv1G077780 TRITD2Bv1G180110 TRITD3Av1G029120 TRITD3Bv1G033200 TRITD5Av1G106950 TRITD5Bv1G088950 TRITD6Av1G147380 TRITD6Bv1G131940

Solute transport > carrier-mediated transport > DMT superfamily > NST-TPT group > nucleotide sugar transporter (GONST1/2/3/4) (12):
TRITD7Bv1G014820, TRITD5Av1G131930, TRITD7Av1G041200, TRITD1Av1G121360, TRITD4Av1G188140, TRITD4Bv1G018420, TRITD1Bv1G113710, TRITD4Bv1G148380, TRITD5Bv1G110970, TRITD7Av1G171780, TRITD5Bv1G235090, TRITD4Av1G021580

Solute transport > carrier-mediated transport > DMT superfamily > NST-TPT group > nucleotide sugar transporter (UTR1/5) (6):
TRITD1Av1G010600, TRITD7Av1G199870, TRITD7Bv1G146490, TRITD1Bv1G014340, TRITD5Av1G247220, TRITD4Bv1G196680

Solute transport > carrier-mediated transport > DMT superfamily > NST-TPT group > nucleotide sugar transporter (UTR6) (6):
TRITD6Bv1G128310, TRITD6Av1G136040, TRITD3Av1G232230, TRITD3Bv1G219840, TRITD2Bv1G174170, TRITD2Av1G209890

Solute transport > carrier-mediated transport > DMT superfamily > NST-TPT group > nucleotide sugar transporter (CSTLP) (4):
TRITD2Av1G063270 TRITD2Bv1G079180 TRITD7Av1G188810 TRITD7Bv1G155470

Solute transport > carrier-mediated transport > DMT superfamily > NST-TPT group > nucleotide sugar transporter (UTR7) (4):
TRITD7Av1G048010, TRITD7Bv1G021730, TRITD6Av1G147540, TRITD6Bv1G131800

Solute transport > carrier-mediated transport > DMT superfamily > NST-TPT group > nucleotide sugar transporter (ROCK) (2):
TRITD6Bv1G098960 TRITD6Av1G121140

Identifier: 24.2.1.1
Parent bin: Solute transport > carrier-mediated transport > DMT superfamily
Child terms with annotated genes: Solute transport > carrier-mediated transport > DMT superfamily > NST-TPT group > phosphometabolite transporter (TPT/PPT/GPT/XPT) (14); Solute transport > carrier-mediated transport > DMT superfamily > NST-TPT group > nucleotide sugar transporter (UAfT) (10); Solute transport > carrier-mediated transport > DMT superfamily > NST-TPT group > nucleotide sugar transporter (UUAT) (3); Solute transport > carrier-mediated transport > DMT superfamily > NST-TPT group > phosphometabolite transporter (KVAG) (2); Solute transport > carrier-mediated transport > DMT superfamily > NST-TPT group > nucleotide sugar transporter (URGT/UXT) (14); Solute transport > carrier-mediated transport > DMT superfamily > NST-TPT group > nucleotide sugar transporter (GONST1/2/3/4) (12); Solute transport > carrier-mediated transport > DMT superfamily > NST-TPT group > nucleotide sugar transporter (UTR1/5) (6); Solute transport > carrier-mediated transport > DMT superfamily > NST-TPT group > nucleotide sugar transporter (UTR6) (6); Solute transport > carrier-mediated transport > DMT superfamily > NST-TPT group > nucleotide sugar transporter (CSTLP) (4); Solute transport > carrier-mediated transport > DMT superfamily > NST-TPT group > nucleotide sugar transporter (UTR7) (4); Solute transport > carrier-mediated transport > DMT superfamily > NST-TPT group > nucleotide sugar transporter (ROCK) (2)
